Pantothenate and CoA biosynthesis in Peptoniphilus senegalensis (metagenomic species pangenome msp_1648)
Subsystem of Gut microbiome atlas model msp_1648, a genome-scale metabolic model of Peptoniphilus senegalensis (metagenomic species pangenome msp_1648). It holds 7 reactions.
The model file names no subsystems; reactions are grouped by the subsystem or pathway that their identifiers have in BiGG, VMH, KEGG or MetaCyc, so a group may be only a fragment of its pathway.

1. ATP:pantothenate 4'-phosphotransferase, EC 2.7.1.33, 2.7.1.34
   ATP + Pantetheine -> ADP + Phosphopantetheine  (cytosol)

2. ATP:pantetheine-4'-phosphate adenylyltransferase, EC 2.7.7.3
   ATP + Phosphopantetheine <-> PPi + Dephospho-CoA  (cytosol)

3. ATP:dephospho-CoA 3'-phosphotransferase, EC 2.7.1.24
   ATP + Dephospho-CoA -> ADP + CoA  (cytosol)

4. ATP:pantothenate 4'-phosphotransferase, EC 2.7.1.33
   ATP + N-Pantothenoylcysteine <-> ADP + (R)-4'-Phosphopantothenoyl-L-cysteine  (cytosol)

5. N-[(R)-4'-Phosphopantothenoyl]-L-cysteine carboxy-lyase, EC 4.1.1.36
   H+ + (R)-4'-Phosphopantothenoyl-L-cysteine -> CO2 + Phosphopantetheine  (cytosol)

6. ATP:pantothenate 4'-phosphotransferase, EC 2.7.1.33
   ATP + PAN -> ADP + 4-phosphopantothenate  (cytosol)

7. phosphopantothenate-cysteine ligase, EC 6.3.2.5
   CTP + L-Cysteine + 4-phosphopantothenate -> PPi + CMP + (R)-4'-Phosphopantothenoyl-L-cysteine  (cytosol)